Organism: Calothrix parasitica NIES-267. Proteins placed by automatic annotation (unreviewed entries).

Sub-pathway: L-seryl-tRNA(Sec) from L-serine and tRNA(Sec)
Step 1 of 1: serine--tRNA ligase (EC 6.1.1.11). Genes: serS (NIES267_47720, A0A1Z4LVN1)
  tRNA(Ser) + L-serine + ATP = L-seryl-tRNA(Ser) + AMP + diphosphate + H(+) [RHEA:12292]
  tRNA(Sec) + L-serine + ATP = L-seryl-tRNA(Sec) + AMP + diphosphate + H(+) [RHEA:42580]

Pathway: selenocysteinyl-tRNA(Sec) biosynthesis (aminoacyl-trna biosynthesis) in Calothrix parasitica NIES-267.
